Ectoine biosynthesis in Vibrio tapetis subsp. tapetis

Class: Amine and polyamine biosynthesis. Proteins placed by automatic annotation (unreviewed entries).

Sub-pathway: L-ectoine from L-aspartate 4-semialdehyde
Step 1 of 3: diaminobutyrate--2-oxoglutarate transaminase (EC 2.6.1.76). Genes: ectB (VTAP4600_A0545, A0A2N8Z9C7)
  L-2,4-diaminobutanoate + 2-oxoglutarate = L-aspartate 4-semialdehyde + L-glutamate [RHEA:11160]
Step 2 of 3: diaminobutyrate acetyltransferase (EC 2.3.1.178). Genes: ectA (VTAP4600_A0544, A0A2N8Z9J0)
  L-2,4-diaminobutanoate + acetyl-CoA = (2S)-4-acetamido-2-aminobutanoate + CoA + H(+) [RHEA:16901]
Step 3 of 3: ectoine synthase (EC 4.2.1.108). Genes: ectC (VTAP4600_A0546, A0A2N8Z9C8)
  (2S)-4-acetamido-2-aminobutanoate = L-ectoine + H2O [RHEA:17281]
